Organism: Triticum turgidum
Source: MapMan bin assignment (PLAZA 5.0)

Genes assigned to this bin (2):
- TRITD1Bv1G133150
- TRITD1Av1G139660

MapMan bin: RNA biosynthesis > RNA polymerase II-dependent transcription > transcription co-activation > MEDIATOR complex > middle module > component MED31
Identifier: 15.3.4.4.2.6
Parent bin: RNA biosynthesis > RNA polymerase II-dependent transcription > transcription co-activation > MEDIATOR complex > middle module
